A KEGG organism pathway
Organism: Streptacidiphilus sp. P02-A3a (Prokaryotes > Bacteria > Actinomycetota > Streptacidiphilus)
The steps and any description are KEGG's general ones. This genome's genes are matched to them by orthology.

Reactions:
  Dhurrin => (S)-4-Hydroxymandelonitrile. Dhurrin + H2O <=> (S)-4-Hydroxymandelonitrile + beta-D-Glucose (R10035, EC 3.2.1.21). Catalysed by beta-glucosidase: GXP74_08205, GXP74_14950, GXP74_17760; beta-glucosidase: GXP74_06725, GXP74_06895, GXP74_24175, GXP74_31485.
  Glycine <=> L-Serine. 5,10-Methylenetetrahydrofolate + Glycine + H2O <=> Tetrahydrofolate + L-Serine (R00945, EC 2.1.2.1). Catalysed by glycine hydroxymethyltransferase: GXP74_33460, GXP74_34065, GXP74_34775.
  Prunasin => Mandelonitrile. Prunasin + H2O <=> Mandelonitrile + D-Glucose (R02558, EC 3.2.1.21). Catalysed by beta-glucosidase: GXP74_08205, GXP74_14950, GXP74_17760; beta-glucosidase: GXP74_06725, GXP74_06895, GXP74_24175, GXP74_31485.
  Amygdalin => Prunasin. Prunasin + D-Glucose <=> Amygdalin + H2O (R02985, EC 3.2.1.21). Catalysed by beta-glucosidase: GXP74_08205, GXP74_14950, GXP74_17760; beta-glucosidase: GXP74_06725, GXP74_06895, GXP74_24175, GXP74_31485.
  Lotaustralin => (2R)-2-Hydroxy-2-methylbutanenitrile. Lotaustralin + H2O <=> (2R)-2-Hydroxy-2-methylbutanenitrile + beta-D-Glucose (R10039, EC 3.2.1.21). Catalysed by beta-glucosidase: GXP74_08205, GXP74_14950, GXP74_17760; beta-glucosidase: GXP74_06725, GXP74_06895, GXP74_24175, GXP74_31485.
  Linamarin => Acetone cyanohydrin. Linamarin + H2O <=> Acetone cyanohydrin + beta-D-Glucose (R10040, EC 3.2.1.21). Catalysed by beta-glucosidase: GXP74_08205, GXP74_14950, GXP74_17760; beta-glucosidase: GXP74_06725, GXP74_06895, GXP74_24175, GXP74_31485.

Compounds on the reference map, across all species:
Ammonia; Glycine; L-Aspartate; L-Serine; L-Phenylalanine; L-Tyrosine; L-Cysteine; L-Asparagine; L-Valine; Glutamate; L-Isoleucine; Formamide; Mandelonitrile; Prunasin; Hydrogen cyanide; Alanine; Linamarin; 3-Cyano-L-alanine; Acetone cyanohydrin; N-Hydroxy-L-tyrosine; (E)-2-Methylpropanal oxime; (S)-4-Hydroxymandelonitrile; (E)-4-Hydroxyphenylacetaldoxime; Dhurrin; 3-Aminopropiononitrile; gamma-Glutamyl-beta-cyanoalanine; alpha-Aminopropiononitrile; gamma-Amino-gamma-cyanobutanoate; gamma-Glutamyl-beta-aminopropiononitrile; Amygdalin; Lotaustralin; N,N-Dihydroxy-L-tyrosine; Phenylacetonitrile; (Z)-Phenylacetaldehyde oxime; (2R)-2-Hydroxy-2-methylbutanenitrile; (E)-2-Methylbutanal oxime; N-Hydroxy-L-phenylalanine; (E)-Phenylacetaldoxime; N,N-Dihydroxy-L-phenylalanine; N-Hydroxy-L-isoleucine; N,N-Dihydroxy-L-isoleucine; (Z)-2-Methylbutanal oxime; N-Hydroxy-L-valine; N,N-Dihydroxy-L-valine; (Z)-2-Methylpropanal oxime

Name of this pathway: Cyanoamino acid metabolism - Streptacidiphilus sp. P02-A3a
KEGG pathway strh00460
Class: Metabolism > Metabolism of other amino acids

Related pathways:
  Alanine, aspartate and glutamate metabolism; Glycine, serine and threonine metabolism; Cysteine and methionine metabolism; Valine, leucine and isoleucine biosynthesis; Tyrosine metabolism; Phenylalanine metabolism; beta-Alanine metabolism; Selenocompound metabolism; D-Amino acid metabolism; Glutathione metabolism; Nitrogen metabolism
